One subsystem of EMBL GEMs Streptococcus merionis DSM 19192, a genome-scale metabolic model of Streptococcus merionis DSM 19192: 60 reactions and 25 genes.
The model file names no subsystems; reactions are grouped by the subsystem or pathway that their identifiers have in BiGG, VMH, KEGG or MetaCyc, so a group may be only a fragment of its pathway.

1. 1,2 diacylglycerol transport via flipping (periplasm to cytoplasm, n-C12:0)
   1,2-Diacyl-sn-glycerol (didodecanoyl, n-C12:0) [periplasm] → 1,2-Diacyl-sn-glycerol (didodecanoyl, n-C12:0) [cytosol]

2. 1,2 diacylglycerol transport via flipping (periplasm to cytoplasm, n-C14:0)
   1,2-Diacyl-sn-glycerol (ditetradecanoyl, n-C14:0) [periplasm] → 1,2-Diacyl-sn-glycerol (ditetradecanoyl, n-C14:0) [cytosol]

3. 1,2 diacylglycerol transport via flipping (periplasm to cytoplasm, n-C18:0)
   1,2-Diacyl-sn-glycerol (dioctadecanoyl, n-C18:0) [periplasm] → 1,2-Diacyl-sn-glycerol (dioctadecanoyl, n-C18:0) [cytosol]

4. 1,2 diacylglycerol transport via flipping (periplasm to cytoplasm, n-C18:1)
   1,2-Diacyl-sn-glycerol (dioctadec-11-enoyl, n-C18:1) [periplasm] → 1,2-Diacyl-sn-glycerol (dioctadec-11-enoyl, n-C18:1) [cytosol]

5. 1,4-alpha-D-glucan transport via ABC system (periplasm)
   ATP [cytosol] + H2O [cytosol] + 1,4-alpha-D-glucan [periplasm] → 1,4-alpha-D-glucan [cytosol] + ADP [cytosol] + H+ [cytosol] + Phosphate [cytosol]

6. 2-Acyl-sn-glycero-3-phosphatidate (n-C16:0) transporter via facilitated diffusion (periplasm)
   2-hexadecanoyl-sn-glycerol 3-phosphate [periplasm] → 2-hexadecanoyl-sn-glycerol 3-phosphate [cytosol]

7. 2-Acyl-sn-glycero-3-phosphoethanolamine (n-C12:0) transporter via facilitated diffusion (periplasm)
   2-Acyl-sn-glycero-3-phosphoethanolamine (n-C12:0) [periplasm] → 2-Acyl-sn-glycero-3-phosphoethanolamine (n-C12:0) [cytosol]

8. 2-Acyl-sn-glycero-3-phosphoethanolamine (n-C14:0) transporter via facilitated diffusion (periplasm)
   2-Acyl-sn-glycero-3-phosphoethanolamine (n-C14:0) [periplasm] → 2-Acyl-sn-glycero-3-phosphoethanolamine (n-C14:0) [cytosol]

9. 2-Acyl-sn-glycero-3-phosphoethanolamine (n-C14:1) transporter via facilitated diffusion (periplasm)
   2-Acyl-sn-glycero-3-phosphoethanolamine (n-C14:1) [periplasm] → 2-Acyl-sn-glycero-3-phosphoethanolamine (n-C14:1) [cytosol]

10. 2-Acyl-sn-glycero-3-phosphoethanolamine (n-C16:0) transporter via facilitated diffusion (periplasm)
   2-Acyl-sn-glycero-3-phosphoethanolamine (n-C16:0) [periplasm] → 2-Acyl-sn-glycero-3-phosphoethanolamine (n-C16:0) [cytosol]

11. 2-Acyl-sn-glycero-3-phosphoethanolamine (n-C18:0) transporter via facilitated diffusion (periplasm)
   2-Acyl-sn-glycero-3-phosphoethanolamine (n-C18:0) [periplasm] → 2-Acyl-sn-glycero-3-phosphoethanolamine (n-C18:0) [cytosol]

12. 2-Acyl-sn-glycero-3-phosphoethanolamine (n-C18:1) transporter via facilitated diffusion (periplasm)
   2-Acyl-sn-glycero-3-phosphoethanolamine (n-C18:1) [periplasm] → 2-Acyl-sn-glycero-3-phosphoethanolamine (n-C18:1) [cytosol]

13. 2-Acyl-sn-glycero-3-phosphoglycerol (n-C12:0) transporter via facilitated diffusion (periplasm)
   2-Acyl-sn-glycero-3-phosphoglycerol (n-C12:0) [periplasm] → 2-Acyl-sn-glycero-3-phosphoglycerol (n-C12:0) [cytosol]

14. 2-Acyl-sn-glycero-3-phosphoglycerol (n-C14:0) transporter via facilitated diffusion (periplasm)
   2-Acyl-sn-glycero-3-phosphoglycerol (n-C14:0) [periplasm] → 2-Acyl-sn-glycero-3-phosphoglycerol (n-C14:0) [cytosol]

15. 2-Acyl-sn-glycero-3-phosphoglycerol (n-C16:1) transporter via facilitated diffusion (periplasm)
   2-Acyl-sn-glycero-3-phosphoglycerol (n-C16:1) [periplasm] → 2-Acyl-sn-glycero-3-phosphoglycerol (n-C16:1) [cytosol]

16. 2-Acyl-sn-glycero-3-phosphoglycerol (n-C18:1) transporter via facilitated diffusion (periplasm)
   2-Acyl-sn-glycero-3-phosphoglycerol (n-C18:1) [periplasm] → 2-Acyl-sn-glycero-3-phosphoglycerol (n-C18:1) [cytosol]

17. 3OXOADPt LPAREN pp RPAREN
   H+ [periplasm] + 3-Oxoadipate [periplasm] ⇌ H+ [cytosol] + 3-Oxoadipate [cytosol]

18. Acetoacetate transport via proton symport  (periplasm)
   Acetoacetate [periplasm] + H+ [periplasm] ⇌ Acetoacetate [cytosol] + H+ [cytosol]
   Genes: WP_018372640.1

19. Adenine transport via proton symport (reversible) (periplasm)
   Adenine [periplasm] + H+ [periplasm] ⇌ Adenine [cytosol] + H+ [cytosol]
   Genes: WP_018374102.1

20. L-arginine transport via ABC system (periplasm), EC 3.6.3.21
   ATP [cytosol] + H2O [cytosol] + L-Arginine [periplasm] → ADP [cytosol] + L-Arginine [cytosol] + H+ [cytosol] + Phosphate [cytosol]
   Genes: WP_018374446.1 and WP_018374447.1

21. L-ascorbate transport via PEP:Pyr PTS (periplasm)
   Phosphoenolpyruvate [cytosol] + L-Ascorbate [periplasm] → L-ascorbate-6-phosphate [cytosol] + Pyruvate [cytosol]

22. Butyrate transport via proton symport, reversible (periplasm)
   Butyrate (n-C4:0) [periplasm] + H+ [periplasm] ⇌ Butyrate (n-C4:0) [cytosol] + H+ [cytosol]
   Genes: WP_018372640.1

23. Cellobiose transport via PEPPyr PTS
   Phosphoenolpyruvate [cytosol] + Cellobiose [extracellular space] → Pyruvate [cytosol] + 6pgg c [cytosol]
   Genes: (WP_018374356.1 and WP_018374357.1 and WP_018374681.1) or (WP_018373226.1 and WP_018374356.1 and WP_018374357.1 and WP_018374681.1 and WP_026216955.1) or (WP_018373264.1 and WP_018373700.1 and WP_018374356.1 and WP_018374357.1 and WP_026216891.1)

24. L-cysteine uptake via ABC system (periplasm), EC 3.6.3.21
   ATP [cytosol] + H2O [cytosol] + L-Cysteine [periplasm] → ADP [cytosol] + L-Cysteine [cytosol] + H+ [cytosol] + Phosphate [cytosol]
   Genes: WP_018374184.1 and WP_018374271.1 and WP_018374372.1

25. Iron (III) transport via ABC system (GTP) (periplasm)
   GTP [cytosol] + H2O [cytosol] + Fe3+ [periplasm] → Fe3+ [cytosol] + GDP [cytosol] + H+ [cytosol] + Phosphate [cytosol]
   Genes: WP_026216879.1

26. Fructose transport via PEP:Pyr PTS (f6p generating) (periplasm)
   Phosphoenolpyruvate [cytosol] + D-Fructose [periplasm] → D-Fructose 6-phosphate [cytosol] + Pyruvate [cytosol]

27. Fumarate transport via proton symport (3 H) (periplasm)
   Fumarate [periplasm] + 3 H+ [periplasm] → Fumarate [cytosol] + 3 H+ [cytosol]
   Genes: WP_018374033.1

28. Succinate:fumarate antiporter (periplasm)
   Succinate [cytosol] + Fumarate [periplasm] ⇌ Fumarate [cytosol] + Succinate [periplasm]
   Genes: WP_018374033.1

29. H2O transport via diffusion (periplasm)
   H2O [periplasm] ⇌ H2O [cytosol]
   Genes: none (spontaneous)

30. Hexanoate transport via proton symport, reversible (periplasm)
   H+ [periplasm] + Hexanoate (n-C6:0) [periplasm] ⇌ H+ [cytosol] + Hexanoate (n-C6:0) [cytosol]
   Genes: WP_018372640.1

31. L-histidine transport via ABC system (periplasm), EC 3.6.3.21
   ATP [cytosol] + H2O [cytosol] + L-Histidine [periplasm] → ADP [cytosol] + H+ [cytosol] + L-Histidine [cytosol] + Phosphate [cytosol]
   Genes: WP_018374446.1 and WP_018374447.1

32. L-lysine transport via ABC system (periplasm), EC 3.6.3.21
   ATP [cytosol] + H2O [cytosol] + L-Lysine [periplasm] → ADP [cytosol] + H+ [cytosol] + L-Lysine [cytosol] + Phosphate [cytosol]
   Genes: WP_018374446.1 and WP_018374447.1

33. 2-O-alpha-mannosyl-D-glycerate transport via PEP:Pyr PTS (periplasm)
   Phosphoenolpyruvate [cytosol] + 2(alpha-D-Mannosyl)-D-glycerate [periplasm] → 2(alpha-D-Mannosyl-6-phosphate)-D-glycerate [cytosol] + Pyruvate [cytosol]

34. Phosphatidate transport via ABC system (n-C12:0, periplasm)
   ATP [cytosol] + H2O [cytosol] + 1,2-didodecanoyl-sn-glycerol 3-phosphate [cytosol] → ADP [cytosol] + H+ [cytosol] + Phosphate [cytosol] + 1,2-didodecanoyl-sn-glycerol 3-phosphate [periplasm]
   Genes: WP_018372584.1 or WP_018373794.1

35. Phosphatidate transport via ABC system (n-C14:0, periplasm)
   ATP [cytosol] + H2O [cytosol] + 1,2-ditetradecanoyl-sn-glycerol 3-phosphate [cytosol] → ADP [cytosol] + H+ [cytosol] + Phosphate [cytosol] + 1,2-ditetradecanoyl-sn-glycerol 3-phosphate [periplasm]
   Genes: WP_018372584.1 or WP_018373794.1

36. Phosphatidate transport via ABC system (n-C16:0, periplasm)
   ATP [cytosol] + H2O [cytosol] + 1,2-dihexadecanoyl-sn-glycerol 3-phosphate [cytosol] → ADP [cytosol] + H+ [cytosol] + Phosphate [cytosol] + 1,2-dihexadecanoyl-sn-glycerol 3-phosphate [periplasm]
   Genes: WP_018372584.1 or WP_018373794.1

37. Phosphatidate transport via ABC system (n-C18:0, periplasm)
   ATP [cytosol] + H2O [cytosol] + 1,2-dioctadecanoyl-sn-glycerol 3-phosphate [cytosol] → ADP [cytosol] + H+ [cytosol] + Phosphate [cytosol] + 1,2-dioctadecanoyl-sn-glycerol 3-phosphate [periplasm]
   Genes: WP_018372584.1 or WP_018373794.1

38. Phosphatidate transport via ABC system (n-C18:1, periplasm)
   ATP [cytosol] + H2O [cytosol] + 1,2-dioctadec-11-enoyl-sn-glycerol 3-phosphate [cytosol] → ADP [cytosol] + H+ [cytosol] + Phosphate [cytosol] + 1,2-dioctadec-11-enoyl-sn-glycerol 3-phosphate [periplasm]
   Genes: WP_018372584.1 or WP_018373794.1

39. Phosphatidylethanolamine transport via ABC system (n-C12:0, periplasm)
   ATP [cytosol] + H2O [cytosol] + Phosphatidylethanolamine (didodecanoyl, n-C12:0) [cytosol] → ADP [cytosol] + H+ [cytosol] + Phosphate [cytosol] + Phosphatidylethanolamine (didodecanoyl, n-C12:0) [periplasm]
   Genes: WP_018372584.1 or WP_018373794.1

40. Phosphatidylethanolamine transport via ABC system (n-C14:0, periplasm)
   ATP [cytosol] + H2O [cytosol] + Phosphatidylethanolamine (ditetradecanoyl, n-C14:0) [cytosol] → ADP [cytosol] + H+ [cytosol] + Phosphate [cytosol] + Phosphatidylethanolamine (ditetradecanoyl, n-C14:0) [periplasm]
   Genes: WP_018372584.1 or WP_018373794.1

41. Phosphatidylethanolamine transport via ABC system (n-C14:1, periplasm)
   ATP [cytosol] + H2O [cytosol] + Phosphatidylethanolamine (ditetradec-7-enoyl, n-C14:1) [cytosol] → ADP [cytosol] + H+ [cytosol] + Phosphate [cytosol] + Phosphatidylethanolamine (ditetradec-7-enoyl, n-C14:1) [periplasm]
   Genes: WP_018372584.1 or WP_018373794.1

42. Phosphatidylethanolamine transport via ABC system (n-C16:0, periplasm)
   ATP [cytosol] + H2O [cytosol] + Phosphatidylethanolamine (dihexadecanoyl, n-C16:0) [cytosol] → ADP [cytosol] + H+ [cytosol] + Phosphate [cytosol] + Phosphatidylethanolamine (dihexadecanoyl, n-C16:0) [periplasm]
   Genes: WP_018372584.1 or WP_018373794.1

43. Phosphatidylethanolamine transport via ABC system (n-C18:0, periplasm)
   ATP [cytosol] + H2O [cytosol] + Phosphatidylethanolamine (dioctadecanoyl, n-C18:0) [cytosol] → ADP [cytosol] + H+ [cytosol] + Phosphate [cytosol] + Phosphatidylethanolamine (dioctadecanoyl, n-C18:0) [periplasm]
   Genes: WP_018372584.1 or WP_018373794.1

44. Phosphatidylethanolamine transport via ABC system (n-C18:1, periplasm)
   ATP [cytosol] + H2O [cytosol] + Phosphatidylethanolamine (dioctadec-11-enoyl, n-C18:1) [cytosol] → ADP [cytosol] + H+ [cytosol] + Phosphate [cytosol] + Phosphatidylethanolamine (dioctadec-11-enoyl, n-C18:1) [periplasm]
   Genes: WP_018372584.1 or WP_018373794.1

45. Phosphatidylglycerophosphate transport via ABC system (n-C12:0, periplasm)
   ATP [cytosol] + H2O [cytosol] + Phosphatidylglycerophosphate (didodecanoyl, n-C12:0) [cytosol] → ADP [cytosol] + H+ [cytosol] + Phosphate [cytosol] + Phosphatidylglycerophosphate (didodecanoyl, n-C12:0) [periplasm]
   Genes: WP_018372584.1 or WP_018373794.1

46. Phosphatidylglycerophosphate transport via ABC system (n-C14:0, periplasm)
   ATP [cytosol] + H2O [cytosol] + Phosphatidylglycerophosphate (ditetradecanoyl, n-C14:0) [cytosol] → ADP [cytosol] + H+ [cytosol] + Phosphate [cytosol] + Phosphatidylglycerophosphate (ditetradecanoyl, n-C14:0) [periplasm]
   Genes: WP_018372584.1 or WP_018373794.1

47. Phosphatidylglycerophosphate transport via ABC system (n-C16:1, periplasm)
   ATP [cytosol] + H2O [cytosol] + Phosphatidylglycerophosphate (dihexadec-9-enoyl, n-C16:1) [cytosol] → ADP [cytosol] + H+ [cytosol] + Phosphate [cytosol] + Phosphatidylglycerophosphate (dihexadec-9-enoyl, n-C16:1) [periplasm]
   Genes: WP_018372584.1 or WP_018373794.1

48. Phosphatidylglycerophosphate transport via ABC system (n-C18:1, periplasm)
   ATP [cytosol] + H2O [cytosol] + Phosphatidylglycerophosphate (dioctadec-11-enoyl, n-C18:1) [cytosol] → ADP [cytosol] + H+ [cytosol] + Phosphate [cytosol] + Phosphatidylglycerophosphate (dioctadec-11-enoyl, n-C18:1) [periplasm]
   Genes: WP_018372584.1 or WP_018373794.1

49. Protoheme transport via ABC system (periplasm), EC 3.6.3.41
   ATP [cytosol] + H2O [cytosol] + Protoheme [cytosol] → ADP [cytosol] + H+ [cytosol] + Phosphate [cytosol] + Protoheme [periplasm]

50. Putrescine transport via ABC system (periplasm), EC 3.6.3.31
   ATP [cytosol] + H2O [cytosol] + Putrescine [periplasm] → ADP [cytosol] + H+ [cytosol] + Phosphate [cytosol] + Putrescine [cytosol]
   Genes: WP_018374382.1

51. Salmochelin S4 transport via ABC system periplasm
   ATP [cytosol] + H2O [cytosol] + Salmochelin-S4 [cytosol] → ADP [cytosol] + H+ [cytosol] + Phosphate [cytosol] + Salmochelin-S4 [periplasm]
   Genes: WP_040834392.1

52. L-serine reversible transport via proton symport (periplasm)
   H+ [periplasm] + L-Serine [periplasm] ⇌ H+ [cytosol] + L-Serine [cytosol]

53. L-serine via sodium symport (periplasm)
   Sodium [periplasm] + L-Serine [periplasm] → Sodium [cytosol] + L-Serine [cytosol]
   Genes: WP_018373624.1

54. Sucrose transport via PEP:Pyr  (periplasm)
   Phosphoenolpyruvate [cytosol] + Sucrose [periplasm] → Pyruvate [cytosol] + Sucrose 6-phosphate [cytosol]
   Genes: WP_018373143.1

55. L-threonine reversible transport via proton symport (periplasm)
   H+ [periplasm] + L-Threonine [periplasm] ⇌ H+ [cytosol] + L-Threonine [cytosol]

56. L-threonine  via sodium symport (periplasm)
   Sodium [periplasm] + L-Threonine [periplasm] → Sodium [cytosol] + L-Threonine [cytosol]
   Genes: WP_018373624.1

57. D-arabinose transport via ABC system (periplasm)
   ATP [cytosol] + H2O [cytosol] + D Arabinose [periplasm] → ADP [cytosol] + H+ [cytosol] + Phosphate [cytosol] + D Arabinose [cytosol]

58. D-arabinose transport via proton antiport (periplasm)
   H+ [periplasm] + D Arabinose [cytosol] → H+ [cytosol] + D Arabinose [periplasm]
   Genes: WP_018373141.1

59. Glutathione export via ABC system (cytoplasm to periplasm)
   ATP [cytosol] + Reduced glutathione [cytosol] + H2O [cytosol] → ADP [cytosol] + H+ [cytosol] + Phosphate [cytosol] + Reduced glutathione [periplasm]
   Genes: WP_018373483.1

60. Reduced glutathione via ABC system (periplasm)
   ATP [cytosol] + H2O [cytosol] + Reduced glutathione [periplasm] → ADP [cytosol] + Reduced glutathione [cytosol] + H+ [cytosol] + Phosphate [cytosol]

Subsystem: Transport, Inner Membrane